Streptomycin biosynthesis - Algimonas porphyrae
KEGG pathway apop00521
Organism: Algimonas porphyrae (Prokaryotes > Bacteria > Alphaproteobacteria > Algimonas)
The steps and any description are KEGG's general ones. This genome's genes are matched to them by orthology.
Only part of this genome's gene assignments is listed here.
Class: Metabolism > Biosynthesis of other secondary metabolites

dTDP-L-Rha biosynthesis, Glc-1P => dTDP-L-Rha (module M00793, complete in this genome)
1) D-Glucose 1-phosphate => dTDP-glucose. dTTP + D-Glucose 1-phosphate <=> Diphosphate + dTDP-glucose (R02328, EC 2.7.7.24). Catalysed by glucose-1-phosphate thymidylyltransferase: rfbA (AB6B39_00310).
2) dTDP-glucose => dTDP-4-oxo-6-deoxy-D-glucose. dTDP-glucose <=> dTDP-4-oxo-6-deoxy-D-glucose + H2O (R06513, EC 4.2.1.46). Catalysed by dTDP-glucose 4,6-dehydratase: rfbB (AB6B39_00320).
3) dTDP-4-oxo-6-deoxy-D-glucose <=> dTDP-4-dehydro-beta-L-rhamnose (R06514, EC 5.1.3.13). Catalysed by dTDP-4-dehydrorhamnose 3,5-epimerase: rfbC (AB6B39_01725).
4) dTDP-4-dehydro-beta-L-rhamnose => dTDP-L-rhamnose. dTDP-L-rhamnose + NADP+ <=> dTDP-4-dehydro-beta-L-rhamnose + NADPH + H+ (R02777, EC 1.1.1.133). Catalysed by dTDP-4-dehydrorhamnose reductase: rfbD (AB6B39_00315).

Modules complete in this genome
* dTDP-L-Rha biosynthesis, Glc-1P => dTDP-L-Rha (M00793)
